# Sulfur metabolism - Salinicoccus bachuensis
KEGG pathway sbah00920
Organism: Salinicoccus bachuensis (Prokaryotes > Bacteria > Bacilli > Salinicoccus)
The steps and any description are KEGG's general ones. This genome's genes are matched to them by orthology.
Only part of this genome's gene assignments is listed here.
Class: Metabolism > Energy metabolism

## Cysteine biosynthesis, serine => cysteine (module M00021, complete in this genome)
1. L-Serine => O-Acetyl-L-serine. L-Serine + Acetyl-CoA <=> O-Acetyl-L-serine + CoA (R00586, EC 2.3.1.30). Catalysed by serine O-acetyltransferase: cysE (RQP18_12570).
2. O-Acetyl-L-serine + Hydrogen sulfide => L-Cysteine. O-Acetyl-L-serine + Hydrogen sulfide <=> L-Cysteine + Acetate (R00897, EC 2.5.1.47). Catalysed by cysteine synthase: cysK (RQP18_09100), cysK (RQP18_12790).

## Further reactions
* L-Homoserine => O-Succinyl-L-homoserine. Succinyl-CoA + L-Homoserine <=> CoA + O-Succinyl-L-homoserine (R01777, EC 2.3.1.46). Catalysed by homoserine O-succinyltransferase/O-acetyltransferase: metA (RQP18_00640).

## Modules complete in this genome
* Cysteine biosynthesis, serine => cysteine (M00021)
